# MAPK signaling pathway - fly - Poeciliopsis prolifica (blackstripe livebearer)
KEGG pathway pprl04013
Organism: Poeciliopsis prolifica (blackstripe livebearer) (Eukaryotes > Animals > Fishes > other Teleostei)
Projected from a reference pathway through KEGG orthologs, so not all of it need apply to this organism.
Class: Environmental Information Processing > Signal transduction

The mitogen-activated protein kinase (MAPK) signaling cascades that are highly conserved from yeast to mammals use protein phosphorylation to convey signals intracellularly, and play a crucial role in mitosis, apoptosis, motility and metabolism. In fruit fly, three major classes of MAPK pathways have been distinguished with little or no redundancy, including extracellular signal-regulated kinase (ERK) / Rolled, c-Jun N-terminal kinase (JNK) / Bsk, and p38 kinase. Signals from growth factors or mitogens are dominantly transduced by the ERK pathway, whereas the JNK and p38 pathways are activated mostly by environmental stresses. The MAPK signaling cascades are typically linked to regulation of gene expression, because transcription factors are often the targets of regulatory phosphorylation events.

[Interactions and regulation (reference wiring, genes placed by orthology)]
- egfra/129354379 [EGFR] activates shc1/129358025 [SHC1].
- shc1/129358025 [SHC1] activates sos2/129356034 [SOS].
- sos2/129356034 [SOS] activates kras/zgc:55558.
- kras/zgc:55558 activates braf.
- braf binds ywhaqb group (ywhaqb, 129367513 [YWHAB_Q_Z], 129370333 [YWHAB_Q_Z], 129372744 [YWHAB_Q_Z], 129375014 [YWHAB_Q_Z]).
- braf phosphorylates map2k1.
- map2k1 phosphorylates mapk3/mapk1.
- mapk3/mapk1 inhibits cicb/cica and etv7/etv6 by phosphorylation.
- mapk3/mapk1 phosphorylates ets1.
- ets1 induces expression of prox3/prox1a/129351155 [PROX1].
- cicb/cica represses expression of nr2e1.
- etv7/etv6 represses expression of prox3/prox1a/129351155 [PROX1].
- 129372006 [RASA1] inhibits kras/zgc:55558.
- ptpn11b/ptpn11a activates grb2b.
- grb2b activates sos2/129356034 [SOS].
- spry2 inhibits grb2b.
- spry2 activates rasa3.
- rasa3 inhibits kras/zgc:55558.
- 129355294 [PPP2C]/129362883 [PPP2C]/129365993 [PPP2C] dephosphorylates ksr2 and braf.
- ksr2 binds ywhaqb group.
- cnksr2a/si:ch211-26b3.4/129368644 [CNKSR2] activates braf.
- cnksr2a/si:ch211-26b3.4/129368644 [CNKSR2] binds samd12 group (samd12, samd10a, 129370461 [SAMD10_12], 129375356 [SAMD10_12]).
- ipo7 activates mapk3/mapk1.
- xpo1b inhibits etv7/etv6.
- siah1 binds tbl1x/tbl1xr1b/tbl1xr1a.
- siah1 activates ube2d2 group (ube2d2, ube2d4, 129354351 [UBE2D], 129359966 [UBE2D], 129360617 [UBE2D], 129377268 [UBE2D]).
- frk phosphorylates dok2.
- src/129372681 [SRC] phosphorylates dok2.
- 129351432 [TEC]/129376472 [TEC] phosphorylates dok2.
- 129355210 [RREB1] inhibits jun/129355050 [JUN]/129361914 [JUN].
- jun/129355050 [JUN]/129361914 [JUN] induces expression of bmp4, 129355247 [PFN]/129362250 [PFN]/129375279 [PFN] and dusp10.
- dusp10 inhibits mapk8a group (mapk8a, mapk9, mapk10, 129377482 [JNK]) by dephosphorylation.
- mapk8a group phosphorylates jun/129355050 [JUN]/129361914 [JUN].
- mapk8a group inhibits etv7/etv6 by phosphorylation.
- etv7/etv6 represses expression of bmp4, 129355247 [PFN]/129362250 [PFN]/129375279 [PFN] and dusp10.
- 129352237 [RAC1] group (129352237 [RAC1], 129352260 [RAC1], 129352261 [RAC1], 129363316 [RAC1]) activates tnika/129354414 [TNIK] and map3k9.
- tnika/129354414 [TNIK] phosphorylates map3k9 and map3k7/129374872 [MAP3K7].
- tnika/129354414 [TNIK] binds traf6.
- traf6 binds map3k7/129374872 [MAP3K7].
- map3k7/129374872 [MAP3K7] phosphorylates map2k4b/129373893 [MAP2K4].
- map2k4b/129373893 [MAP2K4] phosphorylates mapk8a group.
- ppm1ba/ppm1bb inhibits map3k9 and map3k7/129374872 [MAP3K7] by dephosphorylation.
- strn4/strn3/129359559 [STRN1_3_4] binds mapk8a group and jun/129355050 [JUN]/129361914 [JUN].
- cyld3 group (cyld3, cyld2, cyld, cyldl) activates traf6.
- tab2 binds traf6 and map3k7/129374872 [MAP3K7].
- bmp4 activates bmpr1bb/bmpr1ba.
- bmpr1bb/bmpr1ba acts indirectly on mapk14b group (mapk14b, mapk12a, mapk13, mapk14a, mapk11, mapk12b, zgc:171775).
- mapk14b group phosphorylates atf2 and mef2aa.
- mapk14b group indirectly induces expression of tbx2b/129368411 [TBX2].
- atf2 induces expression of duox.
- mef2aa induces expression of sod2.

[Genes]
- ets1 (129359093): C-ets-1 [K02678]
- 129356034: son of sevenless [K03099]
- sos2 (129365077): son of sevenless [K03099]
- traf6 (129364077): TNF receptor-associated factor 6 [K03175; EC 2.3.2.27]
- etv7 (129372343): ETS translocation variant 6/7 [K03211]
- etv6 (129376145): ETS translocation variant 6/7 [K03211]
- 129372006: Ras GTPase-activating protein 1 [K04352]
- 129354379: LOW QUALITY PROTEIN: melanoma receptor tyrosine-protein kinase-like [K04361; EC 2.7.10.1]
- egfra (129362259): epidermal growth factor receptor [K04361; EC 2.7.10.1]
- grb2b (129363417): growth factor receptor-bound protein 2 [K04364]
- braf (129354756): serine/threonine-protein kinase B-raf [K04365; EC 2.7.11.1]
- map2k1 (129363942): dual specificity mitogen-activated protein kinase kinase 1 [K04368; EC 2.7.12.2]
- mapk3 (129363822): mitogen-activated protein kinase 3 [K04371; EC 2.7.11.24]
- mapk1 (129365801): mitogen-activated protein kinase 1 [K04371; EC 2.7.11.24]
- 129355294: serine/threonine-protein phosphatase 2A catalytic subunit alpha isoform-like [K04382; EC 3.1.3.16]
- 129362883: serine/threonine-protein phosphatase 2A catalytic subunit beta isoform-like [K04382; EC 3.1.3.16]
- 129365993: serine/threonine-protein phosphatase 2A catalytic subunit beta isoform [K04382; EC 3.1.3.16]
- 129352237: ras-related C3 botulinum toxin substrate 1-like isoform X1 [K04392]
- 129352260: ras-related C3 botulinum toxin substrate 1-like isoform X1 [K04392]
- 129352261: ras-related C3 botulinum toxin substrate 1-like [K04392]
- 129363316: ras-related C3 botulinum toxin substrate 1 [K04392]
- tab2 (129369168): TAK1-binding protein 2 [K04404]
- map3k9 (129365469): mitogen-activated protein kinase kinase kinase 9 isoform X1 [K04417; EC 2.7.11.25]
- si:ch211-1i11.3 (129370974): mitogen-activated protein kinase kinase kinase 5 [K04426; EC 2.7.11.25]
- map3k5 (129375300): mitogen-activated protein kinase kinase kinase 5 [K04426; EC 2.7.11.25]
- map3k7 (129369039): mitogen-activated protein kinase kinase kinase 7 isoform X1 [K04427; EC 2.7.11.25]
- 129374872: mitogen-activated protein kinase kinase kinase 7-like isoform X1 [K04427; EC 2.7.11.25]
- map3k4 (129359801): mitogen-activated protein kinase kinase kinase 4 isoform X1 [K04428; EC 2.7.11.25]
- 129373893: dual specificity mitogen-activated protein kinase kinase 4-like isoform X1 [K04430; EC 2.7.12.2]
- map2k4b (129377465): dual specificity mitogen-activated protein kinase kinase 4b isoform X1 [K04430; EC 2.7.12.2]
- mapk8a (129359549): mitogen-activated protein kinase 8 isoform X1 [K04440; EC 2.7.11.24]
- mapk9 (129362518): mitogen-activated protein kinase 9 isoform X1 [K04440; EC 2.7.11.24]
- mapk10 (129374084): mitogen-activated protein kinase 10 isoform X1 [K04440; EC 2.7.11.24]
- 129377482: mitogen-activated protein kinase 8 isoform X1 [K04440; EC 2.7.11.24]
- mapk14b (129353404): mitogen-activated protein kinase 14B isoform X1 [K04441; EC 2.7.11.24]
- mapk12a (129359121): mitogen-activated protein kinase 12 [K04441; EC 2.7.11.24]
- mapk13 (129371666): mitogen-activated protein kinase 13 [K04441; EC 2.7.11.24]
- zgc:171775 (129371778): STKc_p38 domain-containing protein [K04441; EC 2.7.11.24]
- mapk14a (129372431): mitogen-activated protein kinase 14A [K04441; EC 2.7.11.24]
- mapk11 (129376138): mitogen-activated protein kinase 11 isoform X1 [K04441; EC 2.7.11.24]
- mapk12b (129376155): mitogen-activated protein kinase 12b [K04441; EC 2.7.11.24]
- 129355050: transcription factor AP-1 [K04448]
- 129361914: transcription factor AP-1 [K04448]
- jun (129378374): transcription factor AP-1 [K04448]
- atf2 (129361150): cyclic AMP-dependent transcription factor ATF-2 [K04450]
- ppm1ba (129359545): protein phosphatase 1B [K04461; EC 3.1.3.16]
- ppm1bb (129367950): protein phosphatase 1B [K04461; EC 3.1.3.16]
- siah1 (129363518): E3 ubiquitin-protein ligase SIAH1 [K04506; EC 2.3.2.27]
- tbl1x (129360886): transducin (beta)-like 1 [K04508]
- tbl1xr1b (129362040): transducin (beta)-like 1 [K04508]
- tbl1xr1a (129379687): transducin (beta)-like 1 [K04508]
- sod2 (129352459): superoxide dismutase, Fe-Mn family [K04564; EC 1.15.1.1]
- bmp4 (129365485): bone morphogenetic protein 4 [K04662]
- 129372681: proto-oncogene tyrosine-protein kinase Src isoform X1 [K05704; EC 2.7.10.2]
- src (129377072): proto-oncogene tyrosine-protein kinase Src isoform X1 [K05704; EC 2.7.10.2]
- 129355247: profilin-1-like [K05759]
- 129362250: profilin-2-like isoform X1 [K05759]
- 129375279: profilin-2-like isoform X1 [K05759]
- 129358025: SHC-transforming protein 1 [K06279]
- shc1 (129371203): SHC-transforming protein 1 [K06279]
- 129354351: ubiquitin-conjugating enzyme E2 D [K06689; EC 2.3.2.23]
- 129359966: ubiquitin-conjugating enzyme E2 D [K06689; EC 2.3.2.23]
- 129360617: ubiquitin-conjugating enzyme E2 D [K06689; EC 2.3.2.23]
- ube2d2 (129362669): ubiquitin-conjugating enzyme E2 D2 isoform X1 [K06689; EC 2.3.2.23]
- ube2d4 (129372101): ubiquitin-conjugating enzyme E2 D4 isoform X1 [K06689; EC 2.3.2.23]
- 129377268: ubiquitin-conjugating enzyme E2 D [K06689; EC 2.3.2.23]
- ptpn11b (129354784): tyrosine-protein phosphatase non-receptor type 11 [K07293; EC 3.1.3.48]
- ptpn11a (129379858): tyrosine-protein phosphatase non-receptor type 11 [K07293; EC 3.1.3.48]
- 129351432: LOW QUALITY PROTEIN: tyrosine-protein kinase Tec-like [K07364; EC 2.7.10.2]
- 129376472: tyrosine-protein kinase Tec-like [K07364; EC 2.7.10.2]
- zgc:55558 (129363290): GTPase KRas [K07827]
- kras (129365107): GTPase KRas isoform X1 [K07827]
- nr2e1 (129352455): nuclear receptor subfamily 2 group E member 1 [K08545]
- cyld3 (129355598): LOW QUALITY PROTEIN: ubiquitin carboxyl-terminal hydrolase CYLD [K08601; EC 3.4.19.12]
- cyld2 (129358255): ubiquitin carboxyl-terminal hydrolase CYLD [K08601; EC 3.4.19.12]
- cyld (129364226): ubiquitin carboxyl-terminal hydrolase CYLD isoform X1 [K08601; EC 3.4.19.12]
- cyldl (129373618): ubiquitin carboxyl-terminal hydrolase CYLD [K08601; EC 3.4.19.12]
- 129354414: LOW QUALITY PROTEIN: TRAF2 and NCK-interacting protein kinase-like [K08840; EC 2.7.11.1]
- tnika (129365603): TRAF2 and NCK interacting kinase a isoform X1 [K08840; EC 2.7.11.1]
- frk (129369130): tyrosine-protein kinase SRK2 [K08892; EC 2.7.10.2]
- mef2aa (129366655): MADS-box transcription enhancer factor 2A [K09260]
- 129368411: T-box protein 2 [K10176]
- tbx2b (129369931): T-box protein 2 [K10176]
- rasa3 (129369571): Ras GTPase-activating protein 3 [K12380]
- duox (129359358): dual oxidase [K13411; EC 1.6.3.1, 1.11.1.-]
- bmpr1bb (129366357): bone morphogenetic protein receptor, type IBb [K13578; EC 2.7.11.30]
- bmpr1ba (129372042): bone morphogenetic protein receptor type-1B isoform X1 [K13578; EC 2.7.11.30]
- xpo1b (129359755): exportin-1 isoform X1 [K14290]
- 129367513: 14-3-3 protein zeta/delta-like [K16197]
- 129370333: 14-3-3 protein beta/alpha-1-like [K16197]
- 129372744: 14-3-3 protein beta/alpha-1 [K16197]
- ywhaqb (129374736): tyrosine 3-monooxygenase/tryptophan 5-monooxygenase activation protein, theta polypeptide b [K16197]
- 129375014: 14-3-3 protein beta/alpha-B-like [K16197]
- spry2 (129379115): protein sprouty homolog 2 [K17383]
- si:ch211-26b3.4 (129362611): connector enhancer of kinase suppressor of Ras 2 [K17536]
- 129368644: connector enhancer of kinase suppressor of Ras 2 [K17536]
- cnksr2a (129378881): connector enhancer of kinase suppressor of Ras 2 [K17536]
- strn4 (129359090): striatin 1/3/4 [K17608]
- 129359559: striatin 1/3/4 [K17608]
- strn3 (129377296): striatin 1/3/4 [K17608]
- ksr2 (129365984): kinase suppressor of Ras 2 isoform X1 [K18529; EC 2.7.11.1]
- 129355210: ras-responsive element-binding protein 1 [K20210]
- 129351155: prospero homeobox 1 [K20211]
- prox3 (129373296): prospero homeobox 1 [K20211]
- prox1a (129378754): prospero homeobox 1 [K20211]
- dusp10 (129375364): dual specificity protein phosphatase 10 [K20216; EC 3.1.3.16, 3.1.3.48]
- ipo7 (129364330): importin-7 [K20223]
- cicb (129371526): capicua transcriptional repressor [K20225]
- cica (129375804): capicua transcriptional repressor [K20225]
- dok2 (129366139): docking protein 2 [K20234]
- samd12 (129354165): sterile alpha motif domain-containing protein 10/12 [K28209]
- samd10a (129370141): sterile alpha motif domain-containing protein 10/12 [K28209]
- 129370461: sterile alpha motif domain-containing protein 10/12 [K28209]
- 129375356: sterile alpha motif domain-containing protein 10/12 [K28209]
